EMBL GEMs Alteromonas confluentis KCTC 42603: Transport, Inner Membrane
Organism: Alteromonas confluentis KCTC 42603
139 reactions and 45 genes.
The model file names no subsystems; reactions are grouped by the subsystem or pathway that their identifiers have in BiGG, VMH, KEGG or MetaCyc, so a group may be only a fragment of its pathway.

- 1,2-Diacyl-sn-glycerol (dioctadec-11-enoyl, n-C18:1) [periplasm] → 1,2-Diacyl-sn-glycerol (dioctadec-11-enoyl, n-C18:1) [cytosol]. 1,2 diacylglycerol transport via flipping (periplasm to cytoplasm, n-C18:1), no gene assigned.
- 2-dodecanoyl-sn-glycerol 3-phosphate [periplasm] → 2-dodecanoyl-sn-glycerol 3-phosphate [cytosol]. 2-Acyl-sn-glycero-3-phosphatidate (n-C12:0) transporter via facilitated diffusion (periplasm), no gene assigned.
- 2-tetradecanoyl-sn-glycerol 3-phosphate [periplasm] → 2-tetradecanoyl-sn-glycerol 3-phosphate [cytosol]. 2-Acyl-sn-glycero-3-phosphatidate (n-C14:0) transporter via facilitated diffusion (periplasm), no gene assigned.
- 2-tetradec-7-enoyl-sn-glycerol 3-phosphate [periplasm] → 2-tetradec-7-enoyl-sn-glycerol 3-phosphate [cytosol]. 2-Acyl-sn-glycero-3-phosphatidate (n-C14:1) transporter via facilitated diffusion (periplasm), no gene assigned.
- 2-hexadecanoyl-sn-glycerol 3-phosphate [periplasm] → 2-hexadecanoyl-sn-glycerol 3-phosphate [cytosol]. 2-Acyl-sn-glycero-3-phosphatidate (n-C16:0) transporter via facilitated diffusion (periplasm), no gene assigned.
- 2-hexadec-9-enoyl-sn-glycerol 3-phosphate [periplasm] → 2-hexadec-9-enoyl-sn-glycerol 3-phosphate [cytosol]. 2-Acyl-sn-glycero-3-phosphatidate (n-C16:1) transporter via facilitated diffusion (periplasm), no gene assigned.
- 2-octadecanoyl-sn-glycerol 3-phosphate [periplasm] → 2-octadecanoyl-sn-glycerol 3-phosphate [cytosol]. 2-Acyl-sn-glycero-3-phosphatidate (n-C18:0) transporter via facilitated diffusion (periplasm), no gene assigned.
- 2-octadec-11-enoyl-sn-glycerol 3-phosphate [periplasm] → 2-octadec-11-enoyl-sn-glycerol 3-phosphate [cytosol]. 2-Acyl-sn-glycero-3-phosphatidate (n-C18:1) transporter via facilitated diffusion (periplasm), no gene assigned.
- 2-Acyl-sn-glycero-3-phosphoethanolamine (n-C12:0) [periplasm] → 2-Acyl-sn-glycero-3-phosphoethanolamine (n-C12:0) [cytosol]. 2-Acyl-sn-glycero-3-phosphoethanolamine (n-C12:0) transporter via facilitated diffusion (periplasm), no gene assigned.
- 2-Acyl-sn-glycero-3-phosphoethanolamine (n-C14:0) [periplasm] → 2-Acyl-sn-glycero-3-phosphoethanolamine (n-C14:0) [cytosol]. 2-Acyl-sn-glycero-3-phosphoethanolamine (n-C14:0) transporter via facilitated diffusion (periplasm), no gene assigned.
- 2-Acyl-sn-glycero-3-phosphoethanolamine (n-C14:1) [periplasm] → 2-Acyl-sn-glycero-3-phosphoethanolamine (n-C14:1) [cytosol]. 2-Acyl-sn-glycero-3-phosphoethanolamine (n-C14:1) transporter via facilitated diffusion (periplasm), no gene assigned.
- 2-Acyl-sn-glycero-3-phosphoethanolamine (n-C16:0) [periplasm] → 2-Acyl-sn-glycero-3-phosphoethanolamine (n-C16:0) [cytosol]. 2-Acyl-sn-glycero-3-phosphoethanolamine (n-C16:0) transporter via facilitated diffusion (periplasm), no gene assigned.
- 2-Acyl-sn-glycero-3-phosphoethanolamine (n-C16:1) [periplasm] → 2-Acyl-sn-glycero-3-phosphoethanolamine (n-C16:1) [cytosol]. 2-Acyl-sn-glycero-3-phosphoethanolamine (n-C16:1) transporter via facilitated diffusion (periplasm), no gene assigned.
- 2-Acyl-sn-glycero-3-phosphoethanolamine (n-C18:0) [periplasm] → 2-Acyl-sn-glycero-3-phosphoethanolamine (n-C18:0) [cytosol]. 2-Acyl-sn-glycero-3-phosphoethanolamine (n-C18:0) transporter via facilitated diffusion (periplasm), no gene assigned.
- 2-Acyl-sn-glycero-3-phosphoethanolamine (n-C18:1) [periplasm] → 2-Acyl-sn-glycero-3-phosphoethanolamine (n-C18:1) [cytosol]. 2-Acyl-sn-glycero-3-phosphoethanolamine (n-C18:1) transporter via facilitated diffusion (periplasm), no gene assigned.
- 2-Acyl-sn-glycero-3-phosphoglycerol (n-C12:0) [periplasm] → 2-Acyl-sn-glycero-3-phosphoglycerol (n-C12:0) [cytosol]. 2-Acyl-sn-glycero-3-phosphoglycerol (n-C12:0) transporter via facilitated diffusion (periplasm), no gene assigned.
- 2-Acyl-sn-glycero-3-phosphoglycerol (n-C14:0) [periplasm] → 2-Acyl-sn-glycero-3-phosphoglycerol (n-C14:0) [cytosol]. 2-Acyl-sn-glycero-3-phosphoglycerol (n-C14:0) transporter via facilitated diffusion (periplasm), no gene assigned.
- 2-Acyl-sn-glycero-3-phosphoglycerol (n-C14:1) [periplasm] → 2-Acyl-sn-glycero-3-phosphoglycerol (n-C14:1) [cytosol]. 2-Acyl-sn-glycero-3-phosphoglycerol (n-C14:1) transporter via facilitated diffusion (periplasm), no gene assigned.
- 2-Acyl-sn-glycero-3-phosphoglycerol (n-C16:0) [periplasm] → 2-Acyl-sn-glycero-3-phosphoglycerol (n-C16:0) [cytosol]. 2-Acyl-sn-glycero-3-phosphoglycerol (n-C16:0) transporter via facilitated diffusion (periplasm), no gene assigned.
- 2-Acyl-sn-glycero-3-phosphoglycerol (n-C16:1) [periplasm] → 2-Acyl-sn-glycero-3-phosphoglycerol (n-C16:1) [cytosol]. 2-Acyl-sn-glycero-3-phosphoglycerol (n-C16:1) transporter via facilitated diffusion (periplasm), no gene assigned.
- 2-Acyl-sn-glycero-3-phosphoglycerol (n-C18:0) [periplasm] → 2-Acyl-sn-glycero-3-phosphoglycerol (n-C18:0) [cytosol]. 2-Acyl-sn-glycero-3-phosphoglycerol (n-C18:0) transporter via facilitated diffusion (periplasm), no gene assigned.
- 2-Acyl-sn-glycero-3-phosphoglycerol (n-C18:1) [periplasm] → 2-Acyl-sn-glycero-3-phosphoglycerol (n-C18:1) [cytosol]. 2-Acyl-sn-glycero-3-phosphoglycerol (n-C18:1) transporter via facilitated diffusion (periplasm), no gene assigned.
- H+ [periplasm] + 3,4-Dihydroxybenzoate [periplasm] ⇌ H+ [cytosol] + 3,4-Dihydroxybenzoate [cytosol]. 3,4DHBZ1t LPAREN pp RPAREN, no gene assigned.
- 3,4-Dihydroxy-trans-cinnamate [periplasm] ⇌ 3,4-Dihydroxy-trans-cinnamate [cytosol]. DHCINM transport via diffusion   periplasm, no gene assigned.
- H+ [periplasm] + 3-Oxoadipate [periplasm] ⇌ H+ [cytosol] + 3-Oxoadipate [cytosol]. 3OXOADPt LPAREN pp RPAREN, no gene assigned.
- H+ [periplasm] + 4-Hydroxybenzaldehyde [periplasm] → H+ [cytosol] + 4-Hydroxybenzaldehyde [cytosol]. 4-hydroxybenzoaldehyde transport in via proton symport  (periplasm), no gene assigned.
- H+ [periplasm] + 4-Hydroxyphenylacetate [periplasm] → H+ [cytosol] + 4-Hydroxyphenylacetate [cytosol]. 4 hydroxyphenylacetate transport in via proton symport periplasm, encoded by WP_070125403.1.
- Acetoacetate [periplasm] + H+ [periplasm] ⇌ Acetoacetate [cytosol] + H+ [cytosol]. Acetoacetate transport via proton symport  (periplasm), encoded by WP_070123526.1.
- Acetate [periplasm] + H+ [periplasm] ⇌ Acetate [cytosol] + H+ [cytosol]. Acetate reversible transport via proton symport (periplasm), encoded by WP_070125485.1.
- Acetate [periplasm] + Sodium [periplasm] ⇌ Acetate [cytosol] + Sodium [cytosol]. Na+/Acetate symport (periplasm), encoded by WP_070125485.1.
- Adenine [periplasm] + H+ [periplasm] ⇌ Adenine [cytosol] + H+ [cytosol]. Adenine transport via proton symport (reversible) (periplasm), encoded by WP_070123607.1 or WP_070123611.1.
- ATP [cytosol] + H2O [cytosol] + D-Alanyl-D-alanine [periplasm] → ADP [cytosol] + D-Alanyl-D-alanine [cytosol] + H+ [cytosol] + Phosphate [cytosol]. D-alanyl-D-alanine (DalaDala) transport via ABC system (periplasm), no gene assigned.
- L-Alanine [periplasm] + Sodium [periplasm] → L-Alanine [cytosol] + Sodium [cytosol]. L-alanine transport in via sodium symport (periplasm), encoded by WP_070123525.1.
- Arsenite [cytosol] + Sodium [periplasm] → Sodium [cytosol] + Arsenite [periplasm]. Arsenite transporter via sodium antiport (periplasm), encoded by WP_070125147.1.
- L-Aspartate [periplasm] + H+ [periplasm] → L-Aspartate [cytosol] + H+ [cytosol]. L-aspartate transport in via proton symport (periplasm), encoded by WP_070123247.1.
- Butyrate (n-C4:0) [periplasm] + H+ [periplasm] ⇌ Butyrate (n-C4:0) [cytosol] + H+ [cytosol]. Butyrate transport via proton symport, reversible (periplasm), encoded by WP_070123526.1 or WP_070125485.1.
- Butyrate (n-C4:0) [periplasm] + Sodium [periplasm] → Butyrate (n-C4:0) [cytosol] + Sodium [cytosol]. Butyrate transport via sodium symport (periplasm), encoded by WP_070125485.1.
- H+ [periplasm] + Benzyl alcohol [periplasm] → H+ [cytosol] + Benzyl alcohol [cytosol]. Benzyl alcohol transport in via proton symport (periplasm), no gene assigned.
- ATP [cytosol] + H2O [cytosol] + Cys-Gly [periplasm] → ADP [cytosol] + Cys-Gly [cytosol] + H+ [cytosol] + Phosphate [cytosol]. L-Cysteinylglycine (Cys-Gly) transport via ABC system (periplasm), no gene assigned.
- Choline [periplasm] + H+ [periplasm] → Choline [cytosol] + H+ [cytosol]. Choline transport via proton symport (periplasm), encoded by WP_070126414.1 or WP_083273100.1.
- CO2 [periplasm] ⇌ CO2 [cytosol]. CO2 transporter via diffusion (periplasm), spontaneous (no gene).
- Cyanate [periplasm] + H+ [periplasm] → Cyanate [cytosol] + H+ [cytosol]. Cyanate transport via proton symport (periplasm), encoded by WP_070126037.1.
- D-Alanine [periplasm] + H+ [periplasm] → D-Alanine [cytosol] + H+ [cytosol]. D-alanine transport in via proton symport (periplasm), no gene assigned.
- H+ [periplasm] + 1-deoxy-D-xylulose [periplasm] → 1-deoxy-D-xylulose [cytosol] + H+ [cytosol]. 1-deoxy-d-xyluose transport, no gene assigned.
- Ethanolamine [periplasm] + H+ [periplasm] → Ethanolamine [cytosol] + H+ [cytosol]. Ethanolamine transport in via proton symport, no gene assigned.
- Ethanol [periplasm] ⇌ Ethanol [cytosol]. Ethanol reversible transport via diffusion (periplasm), spontaneous (no gene).
- ATP [cytosol] + CoA [cytosol] + H+ [periplasm] + Isobutyrate [periplasm] → AMP [cytosol] + H+ [cytosol] + Diphosphate [cytosol] + Isobutyryl-CoA [cytosol]. Fatty-acid--CoA ligase (isobutanoate transport via vectoral Co-A coupling), no gene assigned.
- GTP [cytosol] + H2O [cytosol] + Fe2+ [periplasm] → Fe2+ [cytosol] + GDP [cytosol] + H+ [cytosol] + Phosphate [cytosol]. Iron (II) transport via ABC system (GTP) (periplasm), encoded by WP_070126685.1.
- GTP [cytosol] + H2O [cytosol] + Fe3+ [periplasm] → Fe3+ [cytosol] + GDP [cytosol] + H+ [cytosol] + Phosphate [cytosol]. Iron (III) transport via ABC system (GTP) (periplasm), encoded by WP_070126685.1.
- ATP [cytosol] + Enterochelin [cytosol] + H2O [cytosol] → ADP [cytosol] + H+ [cytosol] + Phosphate [cytosol] + Enterochelin [periplasm]. Enterochelin transport2 via ABC system periplasm, encoded by WP_070126244.1.
- Ferulate [periplasm] ⇌ Ferulate [cytosol]. Ferulate transport via diffusion   periplasm, no gene assigned.
- L-Fucose [periplasm] + H+ [periplasm] ⇌ L-Fucose [cytosol] + H+ [cytosol]. L-fucose transport via proton symport (periplasm), encoded by WP_083273151.1.
- D-Galactarate [periplasm] + H+ [periplasm] ⇌ D-Galactarate [cytosol] + H+ [cytosol]. D-galactarte transport via proton symport, reversible (periplasm), encoded by WP_070125235.1.
- D-Galactose [periplasm] + H+ [periplasm] → D-Galactose [cytosol] + H+ [cytosol]. D-galactose transport in via proton symport (periplasm), encoded by WP_070127357.1.
- D-Galacturonate [periplasm] + H+ [periplasm] ⇌ D-Galacturonate [cytosol] + H+ [cytosol]. D-galacturonate transport via proton symport, reversible (periplasm), no gene assigned.
- D-Gluconate [periplasm] + H+ [periplasm] ⇌ D-Gluconate [cytosol] + H+ [cytosol]. D-gluconate transport via proton symport, reversible (periplasm), encoded by WP_070125929.1.
- D-Glucarate [periplasm] + H+ [periplasm] ⇌ D-Glucarate [cytosol] + H+ [cytosol]. D-glucarate transport via proton symport, reversible (periplasm), encoded by WP_070125235.1.
- D-Glucose [periplasm] + H+ [periplasm] → D-Glucose [cytosol] + H+ [cytosol]. D-glucose transport in via proton symport (periplasm), encoded by WP_070126428.1 or WP_070127357.1.
- L-Glutamate [periplasm] + H+ [periplasm] ⇌ L-Glutamate [cytosol] + H+ [cytosol]. L-glutamate transport via proton symport, reversible (periplasm), encoded by WP_070123247.1.
- ATP [cytosol] + H2O [cytosol] + Glycerol 3-phosphate [periplasm] → ADP [cytosol] + Glycerol 3-phosphate [cytosol] + H+ [cytosol] + Phosphate [cytosol]. Sn-Glycerol 3-phosphate transport via ABC system (periplasm) (EC 3.6.3.20), no gene assigned.
- (R)-Glycerate [periplasm] + H+ [periplasm] ⇌ (R)-Glycerate [cytosol] + H+ [cytosol]. D-glycerate transport via proton symport, reversible (periplasm), encoded by WP_070125235.1.
- Glycolate [periplasm] + H+ [periplasm] ⇌ Glycolate [cytosol] + H+ [cytosol]. Glycolate transport via proton symport, reversible (periplasm), encoded by WP_070127303.1.
- Glycerol [cytosol] ⇌ Glycerol [periplasm]. Glycerol transport via channel (periplasm), spontaneous (no gene).
- Glycine [periplasm] + Sodium [periplasm] → Glycine [cytosol] + Sodium [cytosol]. Glycine transport in via sodium symport (periplasm), encoded by WP_070123525.1.
- Guanine [periplasm] + H+ [periplasm] → Guanine [cytosol] + H+ [cytosol]. Guanine transport in via proton symport (periplasm), encoded by WP_070123611.1.
- Guanine [periplasm] ⇌ Guanine [cytosol]. Guanine transport via diffusion (periplasm), encoded by WP_070123611.1.
- Sodium [periplasm] + Bicarbonate [periplasm] → Bicarbonate [cytosol] + Sodium [cytosol]. Bicarbonate transport (Na/HCO3 cotransport periplasme), encoded by WP_070127003.1.
- H2O [periplasm] ⇌ H2O [cytosol]. H2O transport via diffusion (periplasm), spontaneous (no gene).
- Hydrogen sulfide [cytosol] → Hydrogen sulfide [periplasm]. H2s transport (periplasm), spontaneous (no gene).
- H2 [periplasm] ⇌ H2 [cytosol]. Hydrogen transport diffusion (periplasm), spontaneous (no gene).
- H+ [periplasm] + Hexanoate (n-C6:0) [periplasm] ⇌ H+ [cytosol] + Hexanoate (n-C6:0) [cytosol]. Hexanoate transport via proton symport, reversible (periplasm), encoded by WP_070123526.1.
- Myo-Inositol [periplasm] + Sodium [periplasm] → Myo-Inositol [cytosol] + Sodium [cytosol]. Na+/myo-inositol symporter (periplasm), encoded by WP_070123336.1.
- ATP [cytosol] + H2O [cytosol] + KDO(2)-lipid IV(A) [cytosol] → ADP [cytosol] + H+ [cytosol] + Phosphate [cytosol] + KDO(2)-lipid IV(A) [periplasm]. KDO(2)-lipid IV A transport via ABC system (periplasm), encoded by WP_070124096.1 or WP_070126905.1.
- L-alanine-D-glutamate [periplasm] + H+ [periplasm] → L-alanine-D-glutamate [cytosol] + H+ [cytosol]. L-alanyl-D-glutamate transport in via proton symport (periplasm), encoded by WP_083273213.1.
- Lactose [cytosol] + H+ [periplasm] → H+ [cytosol] + Lactose [periplasm]. Lactose transport via proton aniport (periplasm), encoded by WP_070123400.1.
- L-Lysine [cytosol] + H+ [periplasm] → H+ [cytosol] + L-Lysine [periplasm]. L-lysine transport out via proton antiport (cytoplasm to periplasm), encoded by WP_070123380.1.
- Methanol [periplasm] ⇌ Methanol [cytosol]. Methanol reversible transport via diffusion (periplasm), spontaneous (no gene).
- Formate [cytosol] + Oxalate [periplasm] ⇌ Oxalate [cytosol] + Formate [periplasm]. Oxalate:Formate antiporter (periplasm), no gene assigned.
- ATP [cytosol] + H2O [cytosol] + 1,2-didodecanoyl-sn-glycerol 3-phosphate [cytosol] → ADP [cytosol] + H+ [cytosol] + Phosphate [cytosol] + 1,2-didodecanoyl-sn-glycerol 3-phosphate [periplasm]. Phosphatidate transport via ABC system (n-C12:0, periplasm), encoded by WP_070124096.1 or WP_070126905.1.
- ATP [cytosol] + H2O [cytosol] + 1,2-ditetradecanoyl-sn-glycerol 3-phosphate [cytosol] → ADP [cytosol] + H+ [cytosol] + Phosphate [cytosol] + 1,2-ditetradecanoyl-sn-glycerol 3-phosphate [periplasm]. Phosphatidate transport via ABC system (n-C14:0, periplasm), encoded by WP_070124096.1 or WP_070126905.1.
- ATP [cytosol] + H2O [cytosol] + 1,2-ditetradec-7-enoyl-sn-glycerol 3-phosphate [cytosol] → ADP [cytosol] + H+ [cytosol] + Phosphate [cytosol] + 1,2-ditetradec-7-enoyl-sn-glycerol 3-phosphate [periplasm]. Phosphatidate transport via ABC system (n-C14:1, periplasm), encoded by WP_070124096.1 or WP_070126905.1.
- ATP [cytosol] + H2O [cytosol] + 1,2-dihexadecanoyl-sn-glycerol 3-phosphate [cytosol] → ADP [cytosol] + H+ [cytosol] + Phosphate [cytosol] + 1,2-dihexadecanoyl-sn-glycerol 3-phosphate [periplasm]. Phosphatidate transport via ABC system (n-C16:0, periplasm), encoded by WP_070124096.1 or WP_070126905.1.
- ATP [cytosol] + H2O [cytosol] + 1,2-dihexadec-9-enoyl-sn-glycerol 3-phosphate [cytosol] → ADP [cytosol] + H+ [cytosol] + Phosphate [cytosol] + 1,2-dihexadec-9-enoyl-sn-glycerol 3-phosphate [periplasm]. Phosphatidate transport via ABC system (n-C16:1, periplasm), encoded by WP_070124096.1 or WP_070126905.1.
- ATP [cytosol] + H2O [cytosol] + 1,2-dioctadecanoyl-sn-glycerol 3-phosphate [cytosol] → ADP [cytosol] + H+ [cytosol] + Phosphate [cytosol] + 1,2-dioctadecanoyl-sn-glycerol 3-phosphate [periplasm]. Phosphatidate transport via ABC system (n-C18:0, periplasm), encoded by WP_070124096.1 or WP_070126905.1.
- ATP [cytosol] + H2O [cytosol] + 1,2-dioctadec-11-enoyl-sn-glycerol 3-phosphate [cytosol] → ADP [cytosol] + H+ [cytosol] + Phosphate [cytosol] + 1,2-dioctadec-11-enoyl-sn-glycerol 3-phosphate [periplasm]. Phosphatidate transport via ABC system (n-C18:1, periplasm), encoded by WP_070124096.1 or WP_070126905.1.
- ATP [cytosol] + H2O [cytosol] + Phosphatidylethanolamine (didodecanoyl, n-C12:0) [cytosol] → ADP [cytosol] + H+ [cytosol] + Phosphate [cytosol] + Phosphatidylethanolamine (didodecanoyl, n-C12:0) [periplasm]. Phosphatidylethanolamine transport via ABC system (n-C12:0, periplasm), encoded by WP_070124096.1 or WP_070126798.1 or WP_070126905.1.
- ATP [cytosol] + H2O [cytosol] + Phosphatidylethanolamine (ditetradecanoyl, n-C14:0) [cytosol] → ADP [cytosol] + H+ [cytosol] + Phosphate [cytosol] + Phosphatidylethanolamine (ditetradecanoyl, n-C14:0) [periplasm]. Phosphatidylethanolamine transport via ABC system (n-C14:0, periplasm), encoded by WP_070124096.1 or WP_070126905.1.
- ATP [cytosol] + H2O [cytosol] + Phosphatidylethanolamine (ditetradec-7-enoyl, n-C14:1) [cytosol] → ADP [cytosol] + H+ [cytosol] + Phosphate [cytosol] + Phosphatidylethanolamine (ditetradec-7-enoyl, n-C14:1) [periplasm]. Phosphatidylethanolamine transport via ABC system (n-C14:1, periplasm), encoded by WP_070124096.1 or WP_070126905.1.
- ATP [cytosol] + H2O [cytosol] + Phosphatidylethanolamine (dihexadecanoyl, n-C16:0) [cytosol] → ADP [cytosol] + H+ [cytosol] + Phosphate [cytosol] + Phosphatidylethanolamine (dihexadecanoyl, n-C16:0) [periplasm]. Phosphatidylethanolamine transport via ABC system (n-C16:0, periplasm), encoded by WP_070124096.1 or WP_070126798.1 or WP_070126905.1.
- ATP [cytosol] + H2O [cytosol] + Phosphatidylethanolamine (dihexadec-9enoyl, n-C16:1) [cytosol] → ADP [cytosol] + H+ [cytosol] + Phosphate [cytosol] + Phosphatidylethanolamine (dihexadec-9enoyl, n-C16:1) [periplasm]. Phosphatidylethanolamine transport via ABC system (n-C16:1, periplasm), encoded by WP_070124096.1 or WP_070126798.1 or WP_070126905.1.
- ATP [cytosol] + H2O [cytosol] + Phosphatidylethanolamine (dioctadecanoyl, n-C18:0) [cytosol] → ADP [cytosol] + H+ [cytosol] + Phosphate [cytosol] + Phosphatidylethanolamine (dioctadecanoyl, n-C18:0) [periplasm]. Phosphatidylethanolamine transport via ABC system (n-C18:0, periplasm), encoded by WP_070124096.1 or WP_070126798.1 or WP_070126905.1.
- ATP [cytosol] + H2O [cytosol] + Phosphatidylethanolamine (dioctadec-11-enoyl, n-C18:1) [cytosol] → ADP [cytosol] + H+ [cytosol] + Phosphate [cytosol] + Phosphatidylethanolamine (dioctadec-11-enoyl, n-C18:1) [periplasm]. Phosphatidylethanolamine transport via ABC system (n-C18:1, periplasm), encoded by WP_070124096.1 or WP_070126798.1 or WP_070126905.1.
- ATP [cytosol] + H2O [cytosol] + Phosphatidylglycerol (didodecanoyl, n-C12:0) [cytosol] → ADP [cytosol] + H+ [cytosol] + Phosphate [cytosol] + Phosphatidylglycerol (didodecanoyl, n-C12:0) [periplasm]. Phosphatidylglycerol transport via ABC system (n-C12:0, periplasm), encoded by WP_070124096.1 or WP_070126905.1.
- ATP [cytosol] + H2O [cytosol] + Phosphatidylglycerol (ditetradecanoyl, n-C14:0) [cytosol] → ADP [cytosol] + H+ [cytosol] + Phosphate [cytosol] + Phosphatidylglycerol (ditetradecanoyl, n-C14:0) [periplasm]. Phosphatidylglycerol transport via ABC system (n-C14:0, periplasm), encoded by WP_070124096.1 or WP_070126905.1.
- ATP [cytosol] + H2O [cytosol] + Phosphatidylglycerol (ditetradec-7-enoyl, n-C14:1) [cytosol] → ADP [cytosol] + H+ [cytosol] + Phosphate [cytosol] + Phosphatidylglycerol (ditetradec-7-enoyl, n-C14:1) [periplasm]. Phosphatidylglycerol transport via ABC system (n-C14:1, periplasm), encoded by WP_070124096.1 or WP_070126905.1.
- ATP [cytosol] + H2O [cytosol] + Phosphatidylglycerol (dihexadecanoyl, n-C16:0) [cytosol] → ADP [cytosol] + H+ [cytosol] + Phosphate [cytosol] + Phosphatidylglycerol (dihexadecanoyl, n-C16:0) [periplasm]. Phosphatidylglycerol transport via ABC system (n-C16:0, periplasm), encoded by WP_070124096.1 or WP_070126905.1.
- ATP [cytosol] + H2O [cytosol] + Phosphatidylglycerol (dihexadec-9-enoyl, n-C16:1) [cytosol] → ADP [cytosol] + H+ [cytosol] + Phosphate [cytosol] + Phosphatidylglycerol (dihexadec-9-enoyl, n-C16:1) [periplasm]. Phosphatidylglycerol transport via ABC system (n-C16:1, periplasm), encoded by WP_070124096.1 or WP_070126905.1.
- ATP [cytosol] + H2O [cytosol] + Phosphatidylglycerol (dioctadecanoyl, n-C18:0) [cytosol] → ADP [cytosol] + H+ [cytosol] + Phosphate [cytosol] + Phosphatidylglycerol (dioctadecanoyl, n-C18:0) [periplasm]. Phosphatidylglycerol transport via ABC system (n-C18:0, periplasm), encoded by WP_070124096.1 or WP_070126905.1.
- ATP [cytosol] + H2O [cytosol] + Phosphatidylglycerol (dioctadec-11-enoyl, n-C18:1) [cytosol] → ADP [cytosol] + H+ [cytosol] + Phosphate [cytosol] + Phosphatidylglycerol (dioctadec-11-enoyl, n-C18:1) [periplasm]. Phosphatidylglycerol transport via ABC system (n-C18:1, periplasm), encoded by WP_070124096.1 or WP_070126905.1.
- ATP [cytosol] + H2O [cytosol] + Phosphatidylglycerophosphate (didodecanoyl, n-C12:0) [cytosol] → ADP [cytosol] + H+ [cytosol] + Phosphate [cytosol] + Phosphatidylglycerophosphate (didodecanoyl, n-C12:0) [periplasm]. Phosphatidylglycerophosphate transport via ABC system (n-C12:0, periplasm), encoded by WP_070124096.1 or WP_070126798.1 or WP_070126905.1.
- ATP [cytosol] + H2O [cytosol] + Phosphatidylglycerophosphate (ditetradecanoyl, n-C14:0) [cytosol] → ADP [cytosol] + H+ [cytosol] + Phosphate [cytosol] + Phosphatidylglycerophosphate (ditetradecanoyl, n-C14:0) [periplasm]. Phosphatidylglycerophosphate transport via ABC system (n-C14:0, periplasm), encoded by WP_070124096.1 or WP_070126905.1.
- ATP [cytosol] + H2O [cytosol] + Phosphatidylglycerophosphate (ditetradec-7-enoyl, n-C14:1) [cytosol] → ADP [cytosol] + H+ [cytosol] + Phosphate [cytosol] + Phosphatidylglycerophosphate (ditetradec-7-enoyl, n-C14:1) [periplasm]. Phosphatidylglycerophosphate transport via ABC system (n-C14:1, periplasm), encoded by WP_070124096.1 or WP_070126905.1.
- ATP [cytosol] + H2O [cytosol] + Phosphatidylglycerophosphate (dihexadecanoyl, n-C16:0) [cytosol] → ADP [cytosol] + H+ [cytosol] + Phosphate [cytosol] + Phosphatidylglycerophosphate (dihexadecanoyl, n-C16:0) [periplasm]. Phosphatidylglycerophosphate transport via ABC system (n-C16:0, periplasm), encoded by WP_070124096.1 or WP_070126798.1 or WP_070126905.1.
- ATP [cytosol] + H2O [cytosol] + Phosphatidylglycerophosphate (dihexadec-9-enoyl, n-C16:1) [cytosol] → ADP [cytosol] + H+ [cytosol] + Phosphate [cytosol] + Phosphatidylglycerophosphate (dihexadec-9-enoyl, n-C16:1) [periplasm]. Phosphatidylglycerophosphate transport via ABC system (n-C16:1, periplasm), encoded by WP_070124096.1 or WP_070126798.1 or WP_070126905.1.
- ATP [cytosol] + H2O [cytosol] + Phosphatidylglycerophosphate (dioctadecanoyl, n-C18:0) [cytosol] → ADP [cytosol] + H+ [cytosol] + Phosphate [cytosol] + Phosphatidylglycerophosphate (dioctadecanoyl, n-C18:0) [periplasm]. Phosphatidylglycerophosphate transport via ABC system (n-C18:0, periplasm), encoded by WP_070124096.1 or WP_070126798.1 or WP_070126905.1.
- ATP [cytosol] + H2O [cytosol] + Phosphatidylglycerophosphate (dioctadec-11-enoyl, n-C18:1) [cytosol] → ADP [cytosol] + H+ [cytosol] + Phosphate [cytosol] + Phosphatidylglycerophosphate (dioctadec-11-enoyl, n-C18:1) [periplasm]. Phosphatidylglycerophosphate transport via ABC system (n-C18:1, periplasm), encoded by WP_070124096.1 or WP_070126798.1 or WP_070126905.1.
- H+ [periplasm] + Propionate (n-C3:0) [periplasm] → H+ [cytosol] + Propionate (n-C3:0) [cytosol]. H+/Propionate symporter (periplasm), encoded by WP_070125485.1.
- Sodium [periplasm] + Propionate (n-C3:0) [periplasm] → Sodium [cytosol] + Propionate (n-C3:0) [cytosol]. Na+/Propionate symporter (periplasm), encoded by WP_070125485.1.
- H+ [periplasm] + Phenylpropanoate [periplasm] ⇌ H+ [cytosol] + Phenylpropanoate [cytosol]. 3-phenylpropionate transport via proton symport, reversible (periplasm), encoded by WP_070126937.1.
- ATP [cytosol] + H2O [cytosol] + L-Prolinylglycine [periplasm] → ADP [cytosol] + H+ [cytosol] + Phosphate [cytosol] + L-Prolinylglycine [cytosol]. L-Prolinylglycine (Pro-Gly) transport via ABC system (periplasm), no gene assigned.
- H+ [periplasm] + L-Proline [periplasm] ⇌ H+ [cytosol] + L-Proline [cytosol]. L-proline reversible transport via proton symport (periplasm), no gene assigned.
- Sodium [periplasm] + L-Proline [periplasm] → Sodium [cytosol] + L-Proline [cytosol]. Na+/Proline-L symporter (periplasm), encoded by WP_070123679.1.
- H+ [periplasm] + Putrescine [periplasm] → H+ [cytosol] + Putrescine [cytosol]. Putrescine transport in via proton symport, no gene assigned.
- H+ [periplasm] + Pyruvate [periplasm] ⇌ H+ [cytosol] + Pyruvate [cytosol]. Pyruvate reversible transport via proton symport (periplasm), encoded by WP_070125485.1.
- Sodium [periplasm] + Pyruvate [periplasm] → Sodium [cytosol] + Pyruvate [cytosol]. Pyruvate transport via sodium symport, encoded by WP_070125485.1.
- ATP [cytosol] + H2O [cytosol] + Salmochelin-S4 [cytosol] → ADP [cytosol] + H+ [cytosol] + Phosphate [cytosol] + Salmochelin-S4 [periplasm]. Salmochelin S4 transport via ABC system periplasm, encoded by WP_070126244.1.
- ATP [cytosol] + H2O [cytosol] + Taurine [periplasm] → ADP [cytosol] + H+ [cytosol] + Phosphate [cytosol] + Taurine [cytosol]. Taurine transport via ABC system (periplasm) (EC 3.6.3.36), no gene assigned.
- H+ [periplasm] + Vanillate [periplasm] ⇌ H+ [cytosol] + Vanillate [cytosol]. Vanillateproton symport transport, encoded by WP_083272955.1.
- H+ [periplasm] + Vanillin [periplasm] ⇌ H+ [cytosol] + Vanillin [cytosol]. Vanillinproton symport transport, encoded by WP_083272955.1.
- H+ [periplasm] + Xanthine [periplasm] → H+ [cytosol] + Xanthine [cytosol]. Xanthine transport in via proton symport (periplasm), encoded by WP_070123611.1.
- Xanthine [periplasm] ⇌ Xanthine [cytosol]. Xanthine reversible transport (periplasm), no gene assigned.
- L-Arabinose [periplasm] + H+ [periplasm] ⇌ L-Arabinose [cytosol] + H+ [cytosol]. L-arabinose transport via proton symport (periplasm), encoded by WP_070127357.1.
- L-Arabinose [cytosol] + H+ [periplasm] → H+ [cytosol] + L-Arabinose [periplasm]. L-arabinose transport via proton antiport (periplasm), encoded by WP_070123400.1.
- Agmatine [cytosol] + L-Arginine [periplasm] ⇌ L-Arginine [cytosol] + Agmatine [periplasm]. Arginine/agmatine antiport (periplasm), encoded by WP_070126131.1.
- L-Arginine [cytosol] + H+ [periplasm] → H+ [cytosol] + L-Arginine [periplasm]. L-arginine transport out via proton antiport (cytoplasm to periplasm), encoded by WP_070123380.1.
- H+ [periplasm] + Arsenate [periplasm] ⇌ Arsenate [cytosol] + H+ [cytosol]. Arsenate reversible transport via symport (periplasm), no gene assigned.
- Arsenate [cytosol] + Sodium [periplasm] → Sodium [cytosol] + Arsenate [periplasm]. Arsenate transporter via sodium antiport (periplasm), encoded by WP_070125147.1.
- ATP [cytosol] + H2O [cytosol] + L-Cysteine [periplasm] → ADP [cytosol] + L-Cysteine [cytosol] + H+ [cytosol] + Phosphate [cytosol]. L-cysteine uptake via ABC system (periplasm) (EC 3.6.3.21), no gene assigned.
- L-Cysteine [cytosol] → L-Cysteine [periplasm]. L-cysteine export via facilitated transport, encoded by WP_070123589.1 or WP_083272999.1.
- H+ [periplasm] + D Arabinose [periplasm] → H+ [cytosol] + D Arabinose [cytosol]. D-arabinose transport via proton symport (periplasm), encoded by WP_070124738.1 or WP_070127357.1.
- H+ [periplasm] + D Arabinose [cytosol] → H+ [cytosol] + D Arabinose [periplasm]. D-arabinose transport via proton antiport (periplasm), encoded by WP_070123400.1 or WP_070123969.1.
- ATP [cytosol] + Reduced glutathione [cytosol] + H2O [cytosol] → ADP [cytosol] + H+ [cytosol] + Phosphate [cytosol] + Reduced glutathione [periplasm]. Glutathione export via ABC system (cytoplasm to periplasm), no gene assigned.
- ATP [cytosol] + H2O [cytosol] + Reduced glutathione [periplasm] → ADP [cytosol] + Reduced glutathione [cytosol] + H+ [cytosol] + Phosphate [cytosol]. Reduced glutathione via ABC system (periplasm), encoded by WP_070127435.1 and WP_070127437.1 and WP_070127439.1 and WP_083273204.1.
- H+ [cytosol] + Indole [cytosol] → H+ [periplasm] + Indole [periplasm]. Indole transport via proton symport, irreversible (periplasm), encoded by WP_070125470.1 or WP_070125862.1 or (WP_070125861.1 and WP_070125862.1) or (WP_070125516.1 and WP_070125861.1 and WP_070125862.1).
- H+ [periplasm] + Indole [periplasm] ⇌ H+ [cytosol] + Indole [cytosol]. Indole transport via proton symport, reversible (periplasm), no gene assigned.
- H+ [periplasm] + Melibiose [periplasm] → H+ [cytosol] + Melibiose [cytosol]. Melibiose transport in via symport (periplasm), encoded by WP_070126488.1.
- Melibiose [cytosol] + H+ [periplasm] → H+ [cytosol] + Melibiose [periplasm]. Melibiose transport in via antiport (periplasm), encoded by WP_070123400.1.
- L-Threonine [cytosol] + H+ [periplasm] → H+ [cytosol] + L-Threonine [periplasm]. L-threonine efflux transport via proton antiport (periplasm), encoded by WP_070123704.1.
- Sodium [periplasm] + L-Threonine [periplasm] → Sodium [cytosol] + L-Threonine [cytosol]. L-threonine  via sodium symport (periplasm), no gene assigned.